A KEGG organism pathway
Organism: Ahaetulla prasina (Asian vine snake) (Eukaryotes > Animals > Reptiles > Squamata)
Projected from a reference pathway through KEGG orthologs, so not all of it need apply to this organism.

Reactions:
- L-Selenocysteine => L-Alanine + Hydrogen selenide. L-Selenocysteine + Reduced acceptor <=> Hydrogen selenide + L-Alanine + Acceptor (R03599, EC 4.4.1.16). Catalysed by selenocysteine lyase: SCLY (131201402).
- Hydrogen selenide => Selenophosphoric acid. ATP + Hydrogen selenide + H2O <=> AMP + Selenophosphoric acid + Orthophosphate (R03595, EC 2.7.9.3). Catalysed by selenide, water dikinase: 131191306, SEPHS1 (131202035).
- O-Phosphoseryl-tRNA(Sec) + Selenophosphoric acid => L-Selenocysteinyl-tRNA(Sec). O-Phosphoseryl-tRNA(Sec) + Selenophosphoric acid + H2O <=> L-Selenocysteinyl-tRNA(Sec) + 2 Orthophosphate (R08224, EC 2.9.1.2). Catalysed by O-phospho-L-seryl-tRNASec:L-selenocysteinyl-tRNA synthase: SEPSECS (131203521).
- Selenate => Adenylyl selenate. ATP + Selenate <=> Diphosphate + Adenylyl selenate (R04929, EC 2.7.7.4). Catalysed by 3'-phosphoadenosine 5'-phosphosulfate synthase: PAPSS2 (131200841), PAPSS1 (131203573).
- Se-Methyl-L-selenocysteine => Methaneselenol. Se-Methyl-L-selenocysteine + H2O <=> Pyruvate + Ammonia + Methaneselenol (R09366, EC 4.4.1.1, 4.4.1.13). Catalysed by kynurenine---oxoglutarate transaminase / cysteine-S-conjugate beta-lyase / glutamine---phenylpyruvate transaminase: KYAT1 (131186003), KYAT3 (131195533); cystathionine gamma-lyase: CTH (131195950).
- Se-Methyl-L-selenocysteine => Methylselenopyruvate. Se-Methyl-L-selenocysteine + 4-Methylthio-2-oxobutanoic acid <=> Methylselenopyruvate + L-Methionine (R09373, EC 2.6.1.-). Catalysed by kynurenine---oxoglutarate transaminase / cysteine-S-conjugate beta-lyase / glutamine---phenylpyruvate transaminase: KYAT1, KYAT3.
- L-Selenocystathionine => Selenohomocysteine. L-Selenocystathionine + H2O <=> Selenohomocysteine + Ammonia + Pyruvate (R04941, EC 4.4.1.13). Catalysed by kynurenine---oxoglutarate transaminase / cysteine-S-conjugate beta-lyase / glutamine---phenylpyruvate transaminase: KYAT1, KYAT3.
- Selenohomocysteine => L-Selenomethionine. Selenohomocysteine + 5-Methyltetrahydropteroyltri-L-glutamate <=> L-Selenomethionine + Tetrahydropteroyltri-L-glutamate (R09365, EC 2.1.1.13). Catalysed by 5-methyltetrahydrofolate--homocysteine methyltransferase: MTR (131189636).
- L-Selenomethionine => Methaneselenol. L-Selenomethionine + H2O <=> Methaneselenol + Ammonia + 2-Oxobutanoate (R04770, EC 4.4.1.1). Catalysed by cystathionine gamma-lyase: CTH.
- L-Selenomethionine => Selenomethionyl-tRNA(Met). ATP + L-Selenomethionine + tRNA(Met) <=> AMP + Diphosphate + Selenomethionyl-tRNA(Met) (R04773, EC 6.1.1.10). Catalysed by methionyl-tRNA synthetase: MARS1 (131191477), MARS2 (131205151).
- Selenite => Hydrogen selenide. Hydrogen selenide + 3 NADP+ + 3 H2O <=> Selenite + 3 NADPH + 5 H+ (R03596, EC 1.8.1.9). Catalysed by thioredoxin reductase (NADPH): TXNRD2 (131185795), TXNRD3 (131191656), 131202220.
- L-Seryl-tRNA(Sec) => O-Phosphoseryl-tRNA(Sec). L-Seryl-tRNA(Sec) + ATP <=> O-Phosphoseryl-tRNA(Sec) + ADP (R08223, EC 2.7.1.164). Catalysed by O-phosphoseryl-tRNA(Sec) kinase: PSTK (131201498).
- Methylselenic acid => Methaneselenol. 2 NADPH + 2 H+ + Methylselenic acid <=> 2 NADP+ + 2 H2O + Methaneselenol (R09372, EC 1.8.1.9). Catalysed by thioredoxin reductase (NADPH): TXNRD2, TXNRD3, 131202220.

The pathway described above: Selenocompound metabolism - Ahaetulla prasina (Asian vine snake)
KEGG pathway apri00450
Class: Metabolism > Metabolism of other amino acids
